Araha.10825s0001 targets
Arabidopsis halleri, PlantRegMap

Method: promoter motif matches that lie in conserved elements or pass the FunTFBS conservation filter

Targets with a functional binding site (FunTFBS) (27):
Araha.0306s0006, Araha.11285s0002, Araha.11287s0003, Araha.12090s0004, Araha.12210s0001, Araha.12285s0006, Araha.13048s0009, Araha.1373s0009, Araha.14349s0002, Araha.14349s0003, Araha.17406s0001, Araha.17479s0004, Araha.20765s0006, Araha.25676s0010, Araha.26563s0004, Araha.2773s0017, Araha.3202s0007, Araha.3362s0036, Araha.35929s0002, Araha.3597s0017, Araha.4168s0017, Araha.4168s0018, Araha.4433s0010, Araha.5030s0001, Araha.5731s0003,
Araha.6900s0004, Araha.7635s0002

Targets with a motif in a conserved element (244):
Araha.0034s0005, Araha.0086s0003, Araha.0129s0003, Araha.0129s0004, Araha.0138s0028, Araha.0173s0001, Araha.0293s0004, Araha.0305s0004, Araha.0425s0010, Araha.0792s0007, Araha.0863s0004, Araha.0879s0006, Araha.0897s0008, Araha.10017s0006, Araha.1006s0003, Araha.10277s0003, Araha.10294s0026, Araha.10643s0006, Araha.10643s0011, Araha.10643s0012, Araha.10656s0005, Araha.1118s0001, Araha.11285s0001, Araha.11372s0002, Araha.1138s0001,
Araha.11471s0001, Araha.11601s0005, Araha.11630s0003, Araha.11737s0007, Araha.11737s0008, Araha.11737s0013, Araha.11825s0009, Araha.1196s0002, Araha.12053s0002, Araha.12133s0006, Araha.12146s0002, Araha.12146s0003, Araha.12215s0008, Araha.12224s0003, Araha.1272s0001, Araha.12793s0002, Araha.12913s0001, Araha.13516s0007, Araha.13516s0008, Araha.13516s0016, Araha.13651s0010, Araha.13755s0002, Araha.13755s0003, Araha.1407s0030, Araha.14221s0003,
Araha.14366s0005, Araha.14540s0005, Araha.1503s0011, Araha.1514s0003, Araha.15162s0006, Araha.1578s0033, Araha.1578s0034, Araha.1584s0003, Araha.1602s0007, Araha.16118s0003, Araha.1612s0003, Araha.16136s0004, Araha.16153s0005, Araha.1657s0007, Araha.16709s0001, Araha.1682s0007, Araha.17115s0001, Araha.1729s0002, Araha.17406s0005, Araha.17586s0003, Araha.18038s0003, Araha.18278s0001, Araha.18331s0002, Araha.18525s0005, Araha.1865s0005,
Araha.18696s0004, Araha.1876s0002, Araha.18846s0001, Araha.19087s0003, Araha.1918s0009, Araha.1918s0010, Araha.1929s0002, Araha.1929s0003, Araha.19321s0010, Araha.19790s0001, Araha.19845s0011, Araha.19953s0005, Araha.20236s0004, Araha.20296s0001, Araha.20492s0002, Araha.20560s0001, Araha.20560s0007, Araha.20713s0001, Araha.20713s0002, Araha.21147s0001, Araha.2117s0003, Araha.2119s0017, Araha.2152s0004, Araha.21880s0001, Araha.2210s0005,
Araha.2214s0004, Araha.2280s0003, Araha.2296s0017, Araha.23250s0001, Araha.23330s0004, Araha.23330s0005, Araha.23368s0018, Araha.23810s0004, Araha.24212s0003, Araha.24257s0002, Araha.2474s0002, Araha.24952s0002, Araha.2525s0002, Araha.2549s0001, Araha.26185s0005, Araha.2637s0017, Araha.2660s0003, Araha.26713s0001, Araha.26713s0002, Araha.2687s0007, Araha.2699s0016, Araha.27014s0006, Araha.27115s0001, Araha.2716s0007, Araha.2765s0002,
Araha.2773s0006, Araha.28413s0005, Araha.2867s0002, Araha.2878s0007, Araha.2923s0002, Araha.29413s0007, Araha.29465s0002, Araha.29752s0003, Araha.2989s0002, Araha.3034s0001, Araha.30680s0009, Araha.30828s0007, Araha.3093s0030, Araha.3093s0031, Araha.3105s0030, Araha.3105s0031, Araha.3199s0005, Araha.3224s0006, Araha.3226s0007, Araha.3284s0017, Araha.33049s0005, Araha.33049s0006, Araha.3365s0024, Araha.35400s0007, Araha.35607s0005,
Araha.35607s0006, Araha.3597s0006, Araha.37601s0006, Araha.3774s0007, Araha.37983s0004, Araha.38174s0001, Araha.38628s0001, Araha.39200s0005, Araha.39620s0003, Araha.39649s0001, Araha.3974s0002, Araha.39975s0002, Araha.4056s0025, Araha.40600s0009, Araha.4080s0006, Araha.4221s0001, Araha.4235s0013, Araha.4235s0014, Araha.4285s0001, Araha.4300s0012, Araha.4300s0014, Araha.4414s0015, Araha.4414s0016, Araha.4507s0008, Araha.4507s0015,
Araha.4531s0011, Araha.4536s0002, Araha.4536s0005, Araha.46031s0002, Araha.4654s0001, Araha.4673s0006, Araha.4736s0003, Araha.4747s0007, Araha.4757s0002, Araha.4857s0001, Araha.48721s0003, Araha.4968s0008, Araha.5004s0012, Araha.5106s0002, Araha.5366s0007, Araha.5396s0005, Araha.5498s0026, Araha.5509s0006, Araha.5540s0012, Araha.5787s0002, Araha.5787s0003, Araha.5820s0005, Araha.5856s0007, Araha.5904s0001, Araha.5904s0002,
Araha.5954s0001, Araha.5954s0003, Araha.6003s0009, Araha.6131s0002, Araha.6174s0009, Araha.6236s0008, Araha.6345s0010, Araha.6365s0012, Araha.6396s0012, Araha.65387s0005, Araha.6605s0007, Araha.6729s0001, Araha.6832s0002, Araha.6832s0003, Araha.68467s0005, Araha.6970s0013, Araha.7076s0001, Araha.7176s0001, Araha.7223s0009, Araha.7283s0007, Araha.7395s0001, Araha.7400s0002, Araha.7517s0017, Araha.7575s0007, Araha.7767s0017,
Araha.7767s0018, Araha.7802s0020, Araha.7837s0020, Araha.7885s0002, Araha.7900s0004, Araha.7904s0003, Araha.7904s0004, Araha.7962s0011, Araha.8063s0001, Araha.8306s0022, Araha.8855s0003, Araha.8907s0004, Araha.8989s0003, Araha.9087s0002, Araha.9128s0004, Araha.9156s0001, Araha.9206s0001, Araha.9442s0002, Araha.9474s0010
